Selenocysteinyl-tRNA(Sec) biosynthesis in Streptomyces boncukensis

Class: Aminoacyl-tRNA biosynthesis. Proteins placed by automatic annotation (unreviewed entries).

Sub-pathway: L-seryl-tRNA(Sec) from L-serine and tRNA(Sec)
Step 1 of 1: serine--tRNA ligase (EC 6.1.1.11). Genes: serS (G5C65_04085, A0A6G4WSE1)
  tRNA(Ser) + L-serine + ATP = L-seryl-tRNA(Ser) + AMP + diphosphate + H(+) [RHEA:12292]
  tRNA(Sec) + L-serine + ATP = L-seryl-tRNA(Sec) + AMP + diphosphate + H(+) [RHEA:42580]
